A KEGG organism pathway
Organism: Citrobacter sp. TSA-1 (Prokaryotes > Bacteria > Enterobacteria > Citrobacter)
Derived from the reference map by orthology, which does not show that the pathway is active here.

Genes
  HF677_005790: phage terminase large subunit family protein [K21512; EC 3.1.21.4]
  HF677_005825: phage tail protein [K26966]
  HF677_005830: phage tail protein [K26967]
  HF677_005835: phage tail protein [K26968]
  HF677_005845: phage minor tail protein G [K26970]
  HF677_013920: tail assembly protein [K26976]

The pathway described above: Virion - Bacteriophage lambda - Citrobacter sp. TSA-1
KEGG pathway cib03258
Class: Genetic Information Processing > Information processing in viruses
